Pathway: Starch and sucrose metabolism - Prescottella soli
KEGG pathway psow00500
Organism: Prescottella soli (Prokaryotes > Bacteria > Actinomycetota > Prescottella)
Derived from the reference map by orthology, which does not show that the pathway is active here.
Only part of this genome's gene assignments is listed here.
Class: Metabolism > Carbohydrate metabolism

## Glycogen biosynthesis, glucose-1P => glycogen/starch (module M00854, complete in this genome)
(1) D-Glucose 1-phosphate => UDP-glucose. Reaction R00289.
(2) UDP-glucose => Amylose. UDP-glucose + Amylose <=> UDP + Amylose (R00292, EC 2.4.1.11). Catalysed by glycogen synthase: ABI214_22445.
(3) From the substrate of step 1: D-Glucose 1-phosphate => ADP-glucose. ATP + D-Glucose 1-phosphate <=> Diphosphate + ADP-glucose (R00948, EC 2.7.7.27). Catalysed by glucose-1-phosphate adenylyltransferase: glgC (ABI214_05945).
(4) ADP-glucose => Amylose. Reaction R02421.
(5) Amylose <=> Starch (R02110, EC 2.4.1.18). Catalysed by 1,4-alpha-glucan branching enzyme: glgB (ABI214_05090).

## Trehalose biosynthesis, D-glucose-1P => trehalose (module M00565, partly present)
(1) D-Glucose 1-phosphate => ADP-glucose. Reaction R00948 (glgC), as in step 3 of module M00854.
(2) ADP-glucose => Amylose. Reaction R02421.
(3) Amylose => Starch. Reaction R02110 (glgB), as in step 5 of module M00854.
(4) Starch => Maltodextrin. Starch + n H2O <=> (n+1) Maltodextrin (R11261, EC 3.2.1.68). Catalysed by isoamylase: glgX (ABI214_24970).
(5) Maltodextrin <=> 1-alpha-D-[(1->4)-alpha-D-Glucosyl](n-1)-alpha-D-glucopyranoside (R01824, EC 5.4.99.15). Catalysed by (1->4)-alpha-D-glucan 1-alpha-D-glucosylmutase: treY (ABI214_24965).
(6) 1-alpha-D-[(1->4)-alpha-D-Glucosyl](n-1)-alpha-D-glucopyranoside => alpha,alpha-Trehalose. 1-alpha-D-[(1->4)-alpha-D-Glucosyl](n-1)-alpha-D-glucopyranoside + H2O <=> alpha,alpha-Trehalose + Maltodextrin (R11256, EC 3.2.1.141). Catalysed by maltooligosyltrehalose trehalohydrolase: treZ (ABI214_24890).

## Glycogen degradation, glycogen => glucose-6P (module M00855, partly present)
(1) Starch => D-Glucose 1-phosphate. Starch + Orthophosphate <=> Amylose + D-Glucose 1-phosphate (R02111, EC 2.4.1.1). Catalysed by glycogen phosphorylase: glgP (ABI214_05080).
(2) D-Glucose 1-phosphate <=> D-Glucose 6-phosphate (R08639, EC 5.4.2.2). Catalysed by phosphoglucomutase: pgm (ABI214_22210).

## Further reactions
* D-Glucose => D-Glucose 6-phosphate. ATP + D-Glucose <=> ADP + D-Glucose 6-phosphate (R00299, EC 2.7.1.2). Catalysed by glucokinase: ABI214_24565.
* D-Glucose 6-phosphate <=> D-Fructose 6-phosphate (R00771, EC 5.3.1.9). Catalysed by glucose-6-phosphate isomerase: pgi (ABI214_07610), pgi (ABI214_10255).
* D-Glucose 1-phosphate + ADP-glucose => alpha-Maltose 1-phosphate. ADP-glucose + D-Glucose 1-phosphate <=> ADP + alpha-Maltose 1-phosphate (R11530, EC 2.4.1.342). Catalysed by alpha-maltose-1-phosphate synthase: glgA (ABI214_05950).
* alpha-Maltose 1-phosphate => Amylose. alpha-Maltose 1-phosphate + Amylose(n) <=> Orthophosphate + Amylose(n+2) (R09994, EC 2.4.99.16). Catalysed by starch synthase (maltosyl-transferring): ABI214_05085.
* Cellobiose => D-Glucose. Cellobiose + H2O <=> 2 D-Glucose (R00306, EC 3.2.1.21). Catalysed by beta-glucosidase: ABI214_00700.
* Cellodextrin => Cellobiose + D-Glucose. Cellodextrin + (n-2) H2O <=> (n-2) D-Glucose + Cellobiose (R02887, EC 3.2.1.21). Catalysed by beta-glucosidase: ABI214_00700.
* Maltose => D-Glucose. Maltose + H2O <=> 2 D-Glucose (R00028, EC 3.2.1.20). Catalysed by alpha-glucosidase: ABI214_23385.
* Sucrose => D-Glucose + D-Fructose. Sucrose + H2O <=> D-Fructose + D-Glucose (R00801, EC 3.2.1.20). Catalysed by alpha-glucosidase: ABI214_23385.
* beta-D-Glucoside => D-Glucose. beta-D-Glucoside + H2O <=> D-Glucose + ROH (R03527, EC 3.2.1.21). Catalysed by beta-glucosidase: ABI214_00700.

## Modules complete in this genome
* Glycogen biosynthesis, glucose-1P => glycogen/starch (M00854)
